Photosynthesis > photorespiration > aminotransferase activities > serine-glyoxylate transaminase
Oryza brachyantha, MapMan bin assignment (PLAZA 5.0)

Identifier: 1.3.3.2
Parent bin: Photosynthesis > photorespiration > aminotransferase activities

Genes assigned to this bin (1):
- LOC102706217 (serine--glyoxylate aminotransferase)
